One subsystem of Ppolonicum (Penicillium-GEMs), a genome-scale metabolic model of Penicillium polonicum: 3 reactions and 3 genes.
The model file names no subsystems; reactions are grouped by the subsystem or pathway that their identifiers have in BiGG, VMH, KEGG or MetaCyc, so a group may be only a fragment of its pathway.

- H+ + pyruvate + NADH → (R)-lactate + NAD+ in the CCO-CYTOSOL. no name ENZRXN-261, encoded by PENSP4T00000006136.
- L-alanine + 2-oxoglutarate ⇌ L-glutamate + pyruvate in the CCO-CYTOSOL. no name ENZRXN-13592, encoded by PENSP4T00000001191.
- L-glutamate + NAD+ + H2O ⇌ ammonium + H+ + 2-oxoglutarate + NADH in the CCO-CYTOSOL. no name ENZRXN-13519, encoded by PENSP4T00000002734.

Genes: PENSP4T00000006136, PENSP4T00000001191, PENSP4T00000002734

Subsystem: L-alanine degradation II (to D-lactate)